# Pinene, camphor and geraniol degradation - Mycolicibacterium aichiense
KEGG pathway maic00907
Organism: Mycolicibacterium aichiense (Prokaryotes > Bacteria > Actinomycetota > Mycolicibacterium)
Derived from the reference map by orthology, which does not show that the pathway is active here.
Class: Metabolism > Metabolism of terpenoids and polyketides

## Reactions
  3-Hydroxy-3-(4-methylpent-3-en-1-yl)glutaryl-CoA => 7-Methyl-3-oxo-6-octenoyl-CoA. 3-Hydroxy-3-(4-methylpent-3-en-1-yl)glutaryl-CoA <=> 7-Methyl-3-oxo-6-octenoyl-CoA + Acetate (R08090, EC 4.1.3.4). Catalysed by hydroxymethylglutaryl-CoA lyase: MAIC_14940.
  7-Methyl-3-oxo-6-octenoyl-CoA => 5-Methylhex-4-enoyl-CoA. 7-Methyl-3-oxo-6-octenoyl-CoA + CoA <=> 5-Methylhex-4-enoyl-CoA + Acetyl-CoA (R08091, EC 2.3.1.16). Catalysed by acetyl-CoA acyltransferase: MAIC_07560, MAIC_22710, ltp1_1 (MAIC_27450), MAIC_38560, MAIC_43400, ltp1_2 (MAIC_44540), MAIC_50650.
  (2E)-5-Methylhexa-2,4-dienoyl-CoA => 3-Hydroxy-5-methylhex-4-enoyl-CoA. (2E)-5-Methylhexa-2,4-dienoyl-CoA + H2O <=> 3-Hydroxy-5-methylhex-4-enoyl-CoA (R08093, EC 4.2.1.17). Catalysed by enoyl-CoA hydratase: echA8 (MAIC_44260), MAIC_37070, MAIC_24270, echA17 (MAIC_17160); 3-hydroxyacyl-CoA dehydrogenase / enoyl-CoA hydratase / 3-hydroxybutyryl-CoA epimerase: fadB (MAIC_08100).
  3-Hydroxy-5-methylhex-4-enoyl-CoA => 5-Methyl-3-oxo-4-hexenoyl-CoA. 3-Hydroxy-5-methylhex-4-enoyl-CoA + NAD+ <=> 5-Methyl-3-oxo-4-hexenoyl-CoA + NADH + H+ (R08094, EC 1.1.1.35). Catalysed by 3-hydroxyacyl-CoA dehydrogenase / enoyl-CoA hydratase / 3-hydroxybutyryl-CoA epimerase: fadB.
  5-Methyl-3-oxo-4-hexenoyl-CoA => 3-Methylcrotonyl-CoA. 5-Methyl-3-oxo-4-hexenoyl-CoA + CoA <=> 3-Methylcrotonyl-CoA + Acetyl-CoA (R08095, EC 2.3.1.16). Catalysed by acetyl-CoA acyltransferase: MAIC_07560, MAIC_22710, ltp1_1, MAIC_38560, MAIC_43400, ltp1_2, MAIC_50650.
  cis-2-Methyl-5-isopropylhexa-2,5-dienoyl-CoA => 3-Hydroxy-2,6-dimethyl-5-methylene-heptanoyl-CoA. cis-2-Methyl-5-isopropylhexa-2,5-dienoyl-CoA + H2O <=> 3-Hydroxy-2,6-dimethyl-5-methylene-heptanoyl-CoA (R06411, EC 4.2.1.17). Catalysed by enoyl-CoA hydratase: echA8, MAIC_37070, MAIC_24270, echA17; 3-hydroxyacyl-CoA dehydrogenase / enoyl-CoA hydratase / 3-hydroxybutyryl-CoA epimerase: fadB.
  trans-2-Methyl-5-isopropylhexa-2,5-dienoyl-CoA => 3-Hydroxy-2,6-dimethyl-5-methylene-heptanoyl-CoA. trans-2-Methyl-5-isopropylhexa-2,5-dienoyl-CoA + H2O <=> 3-Hydroxy-2,6-dimethyl-5-methylene-heptanoyl-CoA (R06412, EC 4.2.1.17). Catalysed by enoyl-CoA hydratase: echA8, MAIC_37070, MAIC_24270, echA17; 3-hydroxyacyl-CoA dehydrogenase / enoyl-CoA hydratase / 3-hydroxybutyryl-CoA epimerase: fadB.
  Links (R)-(+)-Citronellal and Citronellate. (R)-(+)-Citronellal + NAD+ + H2O <=> Citronellate + NADH + H+ (R08087, EC 1.2.1.-). Catalysed by citronellol/citronellal dehydrogenase: MAIC_13500, MAIC_38080, MAIC_41280.
  Links (S)-(-)-Citronellal and Citronellate. (S)-(-)-Citronellal + NAD+ + H2O <=> Citronellate + NADH + H+ (R08096, EC 1.2.1.-). Catalysed by citronellol/citronellal dehydrogenase: MAIC_13500, MAIC_38080, MAIC_41280.
  Links beta-Citronellol and (R)-(+)-Citronellal. beta-Citronellol + NAD+ <=> (R)-(+)-Citronellal + NADH + H+ (R10125, EC 1.1.1.-). Catalysed by citronellol/citronellal dehydrogenase: MAIC_13500, MAIC_38080, MAIC_41280.
  Links (-)-Citronellol and (S)-(-)-Citronellal. (-)-Citronellol + NAD+ <=> (S)-(-)-Citronellal + NADH + H+ (R10126, EC 1.1.1.-). Catalysed by citronellol/citronellal dehydrogenase: MAIC_13500, MAIC_38080, MAIC_41280.
